Organism: Utricularia gibba
Source: MapMan bin assignment (PLAZA 5.0)

Genes assigned to this bin (1):
- unitig_22.g6223

MapMan bin: Amino acid metabolism > biosynthesis > glutamate family > arginine and ornithine transporter
Identifier: 4.1.1.3
Parent bin: Amino acid metabolism > biosynthesis > glutamate family
